A KEGG organism pathway
Organism: Denitrobacterium detoxificans (Prokaryotes > Bacteria > Actinomycetota > Denitrobacterium)
Derived from the reference map by orthology, which does not show that the pathway is active here.

Reaction sequence 1
(1) L-Aspartate => 4-Phospho-L-aspartate. ATP + L-Aspartate <=> ADP + 4-Phospho-L-aspartate (R00480, EC 2.7.2.4). Catalysed by aspartate kinase: AAY81_02325.
(2) 4-Phospho-L-aspartate => L-Aspartate 4-semialdehyde. L-Aspartate 4-semialdehyde + Orthophosphate + NADP+ <=> 4-Phospho-L-aspartate + NADPH + H+ (R02291, EC 1.2.1.11). Catalysed by aspartate-semialdehyde dehydrogenase: AAY81_02330.
(3) L-Aspartate 4-semialdehyde <=> L-Homoserine. L-Homoserine + NAD+ <=> L-Aspartate 4-semialdehyde + NADH + H+ (R01773, EC 1.1.1.3). Catalysed by homoserine dehydrogenase: AAY81_08760. Alternatively: L-Homoserine + NADP+ <=> L-Aspartate 4-semialdehyde + NADPH + H+ (R01775, EC 1.1.1.3). Catalysed by homoserine dehydrogenase: AAY81_08760.
(4) L-Homoserine => O-Phospho-L-homoserine. ATP + L-Homoserine <=> ADP + O-Phospho-L-homoserine (R01771, EC 2.7.1.39). Catalysed by phosphoserine / homoserine phosphotransferase: AAY81_02105.
(5) O-Phospho-L-homoserine => L-Threonine. O-Phospho-L-homoserine + H2O <=> L-Threonine + Orthophosphate (R01466, EC 4.2.3.1). Catalysed by threonine synthase: AAY81_01025.

Reaction sequence 2
(1) 3-Phospho-D-glycerate <=> 3-Phosphonooxypyruvate. 3-Phospho-D-glycerate + NAD+ <=> 3-Phosphonooxypyruvate + NADH + H+ (R01513, EC 1.1.1.95). Catalysed by D-3-phosphoglycerate dehydrogenase / 2-oxoglutarate reductase: AAY81_03875.
(2) 3-Phosphonooxypyruvate <=> O-Phospho-L-serine. O-Phospho-L-serine + 2-Oxoglutarate <=> 3-Phosphonooxypyruvate + L-Glutamate (R04173, EC 2.6.1.52). Catalysed by phosphoserine aminotransferase: AAY81_06645.
(3) O-Phospho-L-serine => L-Serine. O-Phospho-L-serine + H2O <=> L-Serine + Orthophosphate (R00582, EC 3.1.3.3). Catalysed by phosphoserine / homoserine phosphotransferase: AAY81_02105.

Further reactions
Glycine <=> L-Serine. 5,10-Methylenetetrahydrofolate + Glycine + H2O <=> Tetrahydrofolate + L-Serine (R00945, EC 2.1.2.1). Catalysed by glycine hydroxymethyltransferase: glyA (AAY81_08185).
L-Serine => L-Tryptophan. L-Serine + Indoleglycerol phosphate <=> L-Tryptophan + D-Glyceraldehyde 3-phosphate + H2O (R02722, EC 4.2.1.20). Catalysed by tryptophan synthase alpha chain: AAY81_02025; tryptophan synthase beta chain: AAY81_02020.
2-Phospho-D-glycerate <=> 3-Phospho-D-glycerate (R01518, EC 5.4.2.12). Catalysed by 2,3-bisphosphoglycerate-independent phosphoglycerate mutase: AAY81_05525.

This pathway is Glycine, serine and threonine metabolism - Denitrobacterium detoxificans.
KEGG pathway ddt00260
Class: Metabolism > Amino acid metabolism

Modules complete in this genome
Serine biosynthesis, glycerate-3P => serine (M00020)
Threonine biosynthesis, aspartate => homoserine => threonine (M00018)
